Lipid metabolism > glycerolipid biosynthesis > phosphatidylethanolamine > mitochondrial phosphatidylserine decarboxylation pathway > membrane juxtaposition-dependent route > MICOS complex > component Mic60
Chlamydomonas reinhardtii, MapMan bin assignment (PLAZA 5.0)

Identifier: 5.2.4.3.2.1.1
Parent bin: Lipid metabolism > glycerolipid biosynthesis > phosphatidylethanolamine > mitochondrial phosphatidylserine decarboxylation pathway > membrane juxtaposition-dependent route > MICOS complex

Genes assigned to this bin (1):
- CHLRE_08g358950v5 (uncharacterized protein)
